volatile esters biosynthesis (during fruit ripening)

Organism: Zea mays Oh7B
Source: MaizeGDB_E2P2_Oh7B E2P2 pathway table (computationally predicted pathway/genome database)

Identifier: PWY-6801
Synonyms: ethylene-stimulated fruit ester biosynthesis
Pathway class: Metabolic Clusters; Phenylpropanoid Derivative Biosynthesis
Expected taxonomic range: Viridiplantae
Expected taxonomic range: Viridiplantae
References: PMID 21450321, 9177311, 20189207

Summary (from the reference record of this pathway):
The plant hormone ethylene plays an important role in the fruit ripening stages of climacteric fruits. It triggers the formation of complex sets of flavor and aroma volatiles at specific stages of fruit ripening [PMID 9177311]. In kiwi fruits, volatile esters are formed by the action of acyltransferases belonging to BAHD (benzyl alcohol-acetyl-, anthocyanin-O-hydroxy-cinnamoyl-, anthranilate-N-hydroxycinnamoyl/benzoyl-, deacetyl-vindoline) superfamily. The BAHD proteins use Coenzyme A (CoA)-thioesters as acyl donors, and one sub group of alcohol acyltransferases produce volatile esters that are associated with fruity aroma. The alcohol acylation of ripening specific acyltransferases was molecularly analyzed [PMID 21450321]. The fruit ester profiles of the kiwifruit cultivars reach peak levels at the soft end of their eating firmness stage [PMID 9177311]. Methylsulfanyl alkanoate and benzoate esters are part of the volatile profiles of kiwifruit [PMID 20189207]. ethanol is the major alcohol detected in kiwi cultivars and nearly 50% of volatile esters are ethyl esters. About this pathway The changes of volatile profiles in response to ethylene is well researched, and the above pathway documents the volatile ester formation during specific fruit ripening stages. The substrate preferences of the alcohol acyltransferase (AAT) was analyzed and found to be variable in the AAT transcripts of kiwifruit. AT16 possessed benzoyl-CoA:alcohol O-acyltransferase activity and AT9 has an acetyl-CoA:alcohol O-acyltransferase activity. Although ethanol is the main alcohol in ripe kiwifruit, AT16 and AT9 were more reactive with n-butanol as compared to ethanol [PMID 21450321].

Reactions in order:
1. butan-1-ol + acetyl-CoA => butyl acetate + coenzyme A (EC 2.3.1.84; RXN-12362)
   enzyme: alcohol O-acetyltransferase, encoded by Zm00038ab026970, Zm00038ab072650, Zm00038ab277180, Zm00038ab380080, Zm00038ab380090, Zm00038ab392790, Zm00038ab441070
2. benzyl alcohol + benzoyl-CoA => benzyl benzoate + coenzyme A (EC 2.3.1.196; RXN-6724)
   enzyme: benzyl alcohol O-benzoyltransferase, encoded by Zm00038ab026540, Zm00038ab026960, Zm00038ab027070, Zm00038ab045690, Zm00038ab091270, Zm00038ab115340, Zm00038ab169940, Zm00038ab178770, Zm00038ab231860, Zm00038ab283440, Zm00038ab395340, Zm00038ab403810, Zm00038ab403850
3. benzoyl-CoA + butan-1-ol => butyl benzoate + coenzyme A (EC 2.3.1.84; RXN-18667)
   no enzyme is linked to this step in the database
4. propanoyl-CoA + butan-1-ol => butyl propanoate + coenzyme A (EC 2.3.1.84; RXN-18668)
   no enzyme is linked to this step in the database
5. acetyl-CoA + propan-1-ol => propyl acetate + coenzyme A (EC 2.3.1.84; RXN-18669)
   no enzyme is linked to this step in the database
6. propanoyl-CoA + ethanol => ethyl propanoate + coenzyme A (EC 2.3.1.84; RXN-18670)
   no enzyme is linked to this step in the database
7. benzoyl-CoA + propan-1-ol => propyl benzoate + coenzyme A (EC 2.3.1.84; RXN-18671)
   no enzyme is linked to this step in the database

Genes (20): Zm00038ab026970, Zm00038ab072650, Zm00038ab277180, Zm00038ab380080, Zm00038ab380090, Zm00038ab392790, Zm00038ab441070, Zm00038ab026540, Zm00038ab026960, Zm00038ab027070, Zm00038ab045690, Zm00038ab091270, Zm00038ab115340, Zm00038ab169940, Zm00038ab178770, Zm00038ab231860, Zm00038ab283440, Zm00038ab395340, Zm00038ab403810, Zm00038ab403850
